Organism: Grosmannia clavigera kw1407. Proteins placed by automatic annotation (unreviewed entries).

Sub-pathway: glutathione from L-cysteine and L-glutamate
Step 1 of 2: glutamate--cysteine ligase (EC 6.3.2.2). Genes: CMQ_5779 (F0XSX7)
  L-cysteine + L-glutamate + ATP = gamma-L-glutamyl-L-cysteine + ADP + phosphate + H(+) [RHEA:13285]
Step 2 of 2: glutathione synthase (EC 6.3.2.3). Genes: CMQ_7489 (F0XPU3)
  gamma-L-glutamyl-L-cysteine + glycine + ATP = glutathione + ADP + phosphate + H(+) [RHEA:13557]

Not placed at a step:
Other members. Genes: CMQ_1268 (F0XCP2)

Pathway: glutathione biosynthesis (sulfur metabolism) in Grosmannia clavigera kw1407.
